LPS lipid A biosynthesis in Marilutibacter spongiae

Class: Bacterial outer membrane biogenesis. Proteins placed by automatic annotation (unreviewed entries).

Member: UDP-N-acetylglucosamine diphosphorylase (EC 2.7.7.23); glucosamine-1-phosphate N-acetyltransferase (EC 2.3.1.157). Genes: glmU (H4F98_13320, A0A7W3Y6S5)
  N-acetyl-alpha-D-glucosamine 1-phosphate + UTP + H(+) = UDP-N-acetyl-alpha-D-glucosamine + diphosphate [RHEA:13509]
  alpha-D-glucosamine 1-phosphate + acetyl-CoA = N-acetyl-alpha-D-glucosamine 1-phosphate + CoA + H(+) [RHEA:13725]
Member: UDP-3-O-(3-hydroxymyristoyl)glucosamine N-acyltransferase (EC 2.3.1.191). Genes: lpxD (H4F98_10290, A0A7W3TMA4)
  a UDP-3-O-[(3R)-3-hydroxyacyl]-alpha-D-glucosamine + a (3R)-hydroxyacyl-[ACP] = a UDP-2-N,3-O-bis[(3R)-3-hydroxyacyl]-alpha-D-glucosamine + holo-[ACP] + H(+) [RHEA:53836]
Member: lipid-A-disaccharide synthase (EC 2.4.1.182). Genes: lpxB (H4F98_10305, A0A7W3TMM8)
  a lipid X + a UDP-2-N,3-O-bis[(3R)-3-hydroxyacyl]-alpha-D-glucosamine = a lipid A disaccharide + UDP + H(+) [RHEA:67828]
